1,6-anhydro-N-acetylmuramate degradation in Serratia odorifera DSM 4582

Class: Amino-sugar metabolism. Proteins placed by automatic annotation (unreviewed entries).

Member: anhydro-N-acetylmuramic acid kinase (EC 2.7.1.170). Genes: anmK (HMPREF0758_3902, D4E6V2)
  1,6-anhydro-N-acetyl-beta-muramate + ATP + H2O = N-acetyl-D-muramate 6-phosphate + ADP + H(+) [RHEA:24952]
